Organism: Apibacter muscae. Proteins placed by automatic annotation (unreviewed entries).

Other members. Genes: ETU09_10040 (A0A563D7H0)

Pathway: L-cysteine biosynthesis (amino-acid biosynthesis) in Apibacter muscae.
